Organism: Longibacter salinarum. Proteins placed by automatic annotation (unreviewed entries).

Other members. Genes: CRI94_09100 (A0A2A8CXT2), CRI94_05585 (A0A2A8D0P3)

Pathway: purine nucleoside salvage (purine metabolism) in Longibacter salinarum.
